AMP biosynthesis via salvage pathway in Flavobacterium macacae

Class: Purine metabolism. Proteins placed by automatic annotation (unreviewed entries).

Sub-pathway: AMP from ADP
Step 1 of 1: adenylate kinase (EC 2.7.4.3). Genes: adk (EG849_02110, A0A3P3WKP8)
  AMP + ATP = 2 ADP [RHEA:12973]

Sub-pathway: AMP from adenine
Step 1 of 1: adenine phosphoribosyltransferase (EC 2.4.2.7). Genes: apt (EG849_13670, A0A3P3W2G6)
  AMP + diphosphate = 5-phospho-alpha-D-ribose 1-diphosphate + adenine [RHEA:16609]
